Pathway: Fatty acid degradation - Aphidius gifuensis
KEGG pathway agif00071
Organism: Aphidius gifuensis (Eukaryotes > Animals > Insects > Hymenoptera)
The steps and any description are KEGG's general ones. This genome's genes are matched to them by orthology.
Class: Metabolism > Lipid metabolism

## beta-Oxidation (module M00087, complete in this genome)
(1) Palmitoyl-CoA => trans-Hexadec-2-enoyl-CoA. Palmitoyl-CoA + FAD <=> trans-Hexadec-2-enoyl-CoA + FADH2 (R01279, EC 1.3.3.6, 1.3.8.7, 1.3.8.9). Catalysed by acyl-CoA oxidase: ACOX1 (122854189), 122858314; acyl-CoA dehydrogenase: Mcad (122856638); very long chain acyl-CoA dehydrogenase: 122849565, Acadvl (122855670).
(2) trans-Hexadec-2-enoyl-CoA <=> (S)-3-Hydroxyhexadecanoyl-CoA. (S)-3-Hydroxyhexadecanoyl-CoA <=> trans-Hexadec-2-enoyl-CoA + H2O (R04738, EC 4.2.1.17). Catalysed by enoyl-CoA hydratase: Echs1 (122858818); enoyl-CoA hydratase / long-chain 3-hydroxyacyl-CoA dehydrogenase: Mtpalpha (122860743).
(3) (S)-3-Hydroxyhexadecanoyl-CoA <=> 3-Oxopalmitoyl-CoA. (S)-3-Hydroxyhexadecanoyl-CoA + NAD+ <=> 3-Oxopalmitoyl-CoA + NADH + H+ (R04737, EC 1.1.1.211). Catalysed by enoyl-CoA hydratase / long-chain 3-hydroxyacyl-CoA dehydrogenase: Mtpalpha.
(4) 3-Oxopalmitoyl-CoA <=> Tetradecanoyl-CoA + Acetyl-CoA. Tetradecanoyl-CoA + Acetyl-CoA <=> CoA + 3-Oxopalmitoyl-CoA (R03991, EC 2.3.1.16). Catalysed by acetyl-CoA acyltransferase 2: yip2 (122852971); acetyl-CoA acyltransferase: Mtpbeta (122859378).
(5) Tetradecanoyl-CoA => trans-Tetradec-2-enoyl-CoA. Tetradecanoyl-CoA + FAD <=> trans-Tetradec-2-enoyl-CoA + FADH2 (R03990, EC 1.3.3.6, 1.3.8.7, 1.3.8.9). Catalysed by acyl-CoA oxidase: ACOX1, 122858314; acyl-CoA dehydrogenase: Mcad; very long chain acyl-CoA dehydrogenase: 122849565, Acadvl.
(6) trans-Tetradec-2-enoyl-CoA <=> (S)-3-Hydroxytetradecanoyl-CoA. (S)-3-Hydroxytetradecanoyl-CoA <=> trans-Tetradec-2-enoyl-CoA + H2O (R04740, EC 4.2.1.17). Catalysed by enoyl-CoA hydratase: Echs1; enoyl-CoA hydratase / long-chain 3-hydroxyacyl-CoA dehydrogenase: Mtpalpha.
(7) (S)-3-Hydroxytetradecanoyl-CoA <=> 3-Oxotetradecanoyl-CoA. (S)-3-Hydroxytetradecanoyl-CoA + NAD+ <=> 3-Oxotetradecanoyl-CoA + NADH (R04739, EC 1.1.1.211). Catalysed by enoyl-CoA hydratase / long-chain 3-hydroxyacyl-CoA dehydrogenase: Mtpalpha.
(8) 3-Oxotetradecanoyl-CoA <=> Lauroyl-CoA + Acetyl-CoA. Lauroyl-CoA + Acetyl-CoA <=> CoA + 3-Oxotetradecanoyl-CoA (R03858, EC 2.3.1.16). Catalysed by acetyl-CoA acyltransferase 2: yip2; acetyl-CoA acyltransferase: Mtpbeta.
(9) Lauroyl-CoA => 2-trans-Dodecenoyl-CoA. Lauroyl-CoA + FAD <=> 2-trans-Dodecenoyl-CoA + FADH2 (R03857, EC 1.3.3.6, 1.3.8.7). Catalysed by acyl-CoA oxidase: ACOX1, 122858314; acyl-CoA dehydrogenase: Mcad.
(10) 2-trans-Dodecenoyl-CoA <=> (S)-3-Hydroxydodecanoyl-CoA. (S)-3-Hydroxydodecanoyl-CoA <=> 2-trans-Dodecenoyl-CoA + H2O (R04170, EC 4.2.1.17). Catalysed by enoyl-CoA hydratase: Echs1; enoyl-CoA hydratase / long-chain 3-hydroxyacyl-CoA dehydrogenase: Mtpalpha.
(11) (S)-3-Hydroxydodecanoyl-CoA <=> 3-Oxododecanoyl-CoA. (S)-3-Hydroxydodecanoyl-CoA + NAD+ <=> 3-Oxododecanoyl-CoA + NADH + H+ (R04741, EC 1.1.1.211). Catalysed by enoyl-CoA hydratase / long-chain 3-hydroxyacyl-CoA dehydrogenase: Mtpalpha.
(12) 3-Oxododecanoyl-CoA <=> Decanoyl-CoA + Acetyl-CoA. Decanoyl-CoA + Acetyl-CoA <=> CoA + 3-Oxododecanoyl-CoA (R04742, EC 2.3.1.16). Catalysed by acetyl-CoA acyltransferase 2: yip2; acetyl-CoA acyltransferase: Mtpbeta.
(13) Decanoyl-CoA => trans-Dec-2-enoyl-CoA. Decanoyl-CoA + FAD <=> trans-Dec-2-enoyl-CoA + FADH2 (R04754, EC 1.3.3.6, 1.3.8.7). Catalysed by acyl-CoA oxidase: ACOX1, 122858314; acyl-CoA dehydrogenase: Mcad.
(14) trans-Dec-2-enoyl-CoA <=> (S)-Hydroxydecanoyl-CoA. (S)-Hydroxydecanoyl-CoA <=> trans-Dec-2-enoyl-CoA + H2O (R04744, EC 4.2.1.17). Catalysed by enoyl-CoA hydratase: Echs1; enoyl-CoA hydratase / long-chain 3-hydroxyacyl-CoA dehydrogenase: Mtpalpha.
(15) (S)-Hydroxydecanoyl-CoA <=> 3-Oxodecanoyl-CoA. (S)-Hydroxydecanoyl-CoA + NAD+ <=> 3-Oxodecanoyl-CoA + NADH + H+ (R04743, EC 1.1.1.211). Catalysed by enoyl-CoA hydratase / long-chain 3-hydroxyacyl-CoA dehydrogenase: Mtpalpha.
(16) 3-Oxodecanoyl-CoA <=> Octanoyl-CoA + Acetyl-CoA. Octanoyl-CoA + Acetyl-CoA <=> CoA + 3-Oxodecanoyl-CoA (R03778, EC 2.3.1.16). Catalysed by acetyl-CoA acyltransferase 2: yip2; acetyl-CoA acyltransferase: Mtpbeta.
(17) Octanoyl-CoA => trans-Oct-2-enoyl-CoA. Octanoyl-CoA + FAD <=> trans-Oct-2-enoyl-CoA + FADH2 (R03777, EC 1.3.3.6, 1.3.8.7). Catalysed by acyl-CoA oxidase: ACOX1, 122858314; acyl-CoA dehydrogenase: Mcad.
(18) trans-Oct-2-enoyl-CoA <=> (S)-3-Hydroxyoctanoyl-CoA. (S)-3-Hydroxyoctanoyl-CoA <=> trans-Oct-2-enoyl-CoA + H2O (R04746, EC 4.2.1.17). Catalysed by enoyl-CoA hydratase: Echs1; enoyl-CoA hydratase / long-chain 3-hydroxyacyl-CoA dehydrogenase: Mtpalpha.
(19) (S)-3-Hydroxyoctanoyl-CoA <=> 3-Oxooctanoyl-CoA. (S)-3-Hydroxyoctanoyl-CoA + NAD+ <=> 3-Oxooctanoyl-CoA + NADH + H+ (R04745, EC 1.1.1.211). Catalysed by enoyl-CoA hydratase / long-chain 3-hydroxyacyl-CoA dehydrogenase: Mtpalpha.
(20) 3-Oxooctanoyl-CoA <=> Hexanoyl-CoA + Acetyl-CoA. Hexanoyl-CoA + Acetyl-CoA <=> CoA + 3-Oxooctanoyl-CoA (R04747, EC 2.3.1.16). Catalysed by acetyl-CoA acyltransferase 2: yip2; acetyl-CoA acyltransferase: Mtpbeta.
(21) Hexanoyl-CoA => trans-Hex-2-enoyl-CoA. Hexanoyl-CoA + FAD <=> trans-Hex-2-enoyl-CoA + FADH2 (R04751, EC 1.3.3.6, 1.3.8.1, 1.3.8.5, 1.3.8.7). Catalysed by acyl-CoA oxidase: ACOX1, 122858314; butyryl-CoA dehydrogenase: Arc42 (122848925); acyl-CoA dehydrogenase: Mcad; short-chain 2-methylacyl-CoA dehydrogenase: 122848924.
(22) trans-Hex-2-enoyl-CoA <=> (S)-Hydroxyhexanoyl-CoA. (S)-Hydroxyhexanoyl-CoA <=> trans-Hex-2-enoyl-CoA + H2O (R04749, EC 4.2.1.17). Catalysed by enoyl-CoA hydratase: Echs1; enoyl-CoA hydratase / long-chain 3-hydroxyacyl-CoA dehydrogenase: Mtpalpha.
(23) (S)-Hydroxyhexanoyl-CoA <=> 3-Oxohexanoyl-CoA. (S)-Hydroxyhexanoyl-CoA + NAD+ <=> 3-Oxohexanoyl-CoA + NADH + H+ (R04748, EC 1.1.1.211). Catalysed by enoyl-CoA hydratase / long-chain 3-hydroxyacyl-CoA dehydrogenase: Mtpalpha.
(24) 3-Oxohexanoyl-CoA <=> Butanoyl-CoA + Acetyl-CoA. Acetyl-CoA + Butanoyl-CoA <=> CoA + 3-Oxohexanoyl-CoA (R01177, EC 2.3.1.16, 2.3.1.9). Catalysed by acetyl-CoA C-acetyltransferase: Acat1 (122852581), Acat2 (122857721); acetyl-CoA acyltransferase 2: yip2; acetyl-CoA acyltransferase: Mtpbeta.
(25) Butanoyl-CoA => Crotonoyl-CoA. Butanoyl-CoA + FAD <=> FADH2 + Crotonoyl-CoA (R01175, EC 1.3.3.6, 1.3.8.1, 1.3.8.7). Catalysed by acyl-CoA oxidase: ACOX1, 122858314; butyryl-CoA dehydrogenase: Arc42; acyl-CoA dehydrogenase: Mcad; short-chain 2-methylacyl-CoA dehydrogenase: 122848924.
(26) Crotonoyl-CoA <=> (S)-3-Hydroxybutanoyl-CoA. (S)-3-Hydroxybutanoyl-CoA <=> Crotonoyl-CoA + H2O (R03026, EC 4.2.1.17). Catalysed by enoyl-CoA hydratase: Echs1; enoyl-CoA hydratase / long-chain 3-hydroxyacyl-CoA dehydrogenase: Mtpalpha.
(27) (S)-3-Hydroxybutanoyl-CoA <=> Acetoacetyl-CoA. Reaction R01975. No gene is listed for this step.
(28) Acetoacetyl-CoA <=> Acetyl-CoA. 2 Acetyl-CoA <=> CoA + Acetoacetyl-CoA (R00238, EC 2.3.1.16, 2.3.1.9). Catalysed by acetyl-CoA C-acetyltransferase: Acat1, Acat2; acetyl-CoA acyltransferase 2: yip2; acetyl-CoA acyltransferase: Mtpbeta.

## Further reactions
  Hexadecanoic acid <=> Palmitoyl-CoA. ATP + Hexadecanoic acid + CoA <=> AMP + Palmitoyl-CoA + Diphosphate (R01280, EC 6.2.1.3). Catalysed by long-chain-fatty-acid---CoA ligase: 122849827, Acsl (122854540); long-chain-fatty-acid---CoA ligase: bgm (122853473), 122856565.
  L-Palmitoylcarnitine => Palmitoyl-CoA. Palmitoyl-CoA + L-Carnitine <=> CoA + L-Palmitoylcarnitine (R01923, EC 2.3.1.21). Catalysed by carnitine O-palmitoyltransferase 1, liver isoform: whd (122856572); carnitine O-palmitoyltransferase 2: CPT2 (122853334).
  Glutaryl-CoA => Crotonoyl-CoA. Glutaryl-CoA + FAD <=> FADH2 + Crotonoyl-CoA + CO2 (R02487, EC 1.3.8.6). Catalysed by glutaryl-CoA dehydrogenase: 122855667.
  cis,cis-3,6-Dodecadienoyl-CoA <=> trans,cis-Lauro-2,6-dienoyl-CoA (R04756, EC 5.3.3.8). Catalysed by Delta3-Delta2-enoyl-CoA isomerase: 122850170.
  Primary alcohol <=> Aldehyde. Primary alcohol + NAD+ <=> Aldehyde + NADH + H+ (R00623, EC 1.1.1.1). Catalysed by S-(hydroxymethyl)glutathione dehydrogenase / alcohol dehydrogenase: Fdh (122854477).
  Aldehyde <=> Fatty acid. Aldehyde + NAD+ + H2O <=> Fatty acid + NADH + H+ (R00631, EC 1.2.1.3). Catalysed by aldehyde dehydrogenase (NAD+): 122855634, 122855635, Aldh (122859594); aldehyde dehydrogenase family 7 member A1: Aldh7A1 (122857298).

## Compounds on the reference map, across all species
CoA; Acetyl-CoA; Aldehyde; Butanoyl-CoA; Palmitoyl-CoA; Fatty acid; Primary alcohol; Acyl-carrier protein; Hexadecanoic acid; Acetoacetyl-CoA; Reduced rubredoxin; Oxidized rubredoxin; Glutarate; Hexadecanal; Glutaryl-CoA; Long-chain fatty acid; 1-Hexadecanol; Crotonoyl-CoA; (S)-3-Hydroxybutanoyl-CoA; Alkane; Lauroyl-CoA; Octanoyl-CoA; Tetradecanoyl-CoA; L-Palmitoylcarnitine; 2-trans-Dodecenoyl-CoA; omega-Hydroxy fatty acid; (R)-3-Hydroxybutanoyl-CoA; alpha-Hydroxy fatty acid; (S)-3-Hydroxyhexadecanoyl-CoA; 3-Oxopalmitoyl-CoA; (S)-3-Hydroxytetradecanoyl-CoA; 3-Oxotetradecanoyl-CoA; (S)-3-Hydroxydodecanoyl-CoA; 3-Oxododecanoyl-CoA; (S)-Hydroxydecanoyl-CoA; 3-Oxodecanoyl-CoA; (S)-3-Hydroxyoctanoyl-CoA; 3-Oxooctanoyl-CoA; (S)-Hydroxyhexanoyl-CoA; 3-Oxohexanoyl-CoA; Hexanoyl-CoA; trans-Hex-2-enoyl-CoA; trans-Hexadec-2-enoyl-CoA; trans-Tetradec-2-enoyl-CoA; Decanoyl-CoA; trans-Dec-2-enoyl-CoA; trans-Oct-2-enoyl-CoA; trans,cis-Lauro-2,6-dienoyl-CoA; cis,cis-3,6-Dodecadienoyl-CoA; Long-chain acyl-[acyl-carrier protein]

## Modules complete in this genome
  beta-Oxidation, acyl-CoA synthesis (M00086)
  beta-Oxidation (M00087)

## Related pathways
  Citrate cycle (TCA cycle); Fatty acid biosynthesis; Fatty acid elongation; Glycerolipid metabolism; Glyoxylate and dicarboxylate metabolism; Butanoate metabolism
